L-histidine degradation into L-glutamate in Prevotella micans F0438

Class: Amino-acid degradation. Proteins placed by automatic annotation (unreviewed entries).

Sub-pathway: N-formimidoyl-L-glutamate from L-histidine
Step 1 of 3: histidine ammonia-lyase (EC 4.3.1.3). Genes: HMPREF9140_01618 (H1Q3Y0)
  L-histidine = trans-urocanate + NH4(+) [RHEA:21232]
Step 2 of 3: urocanate hydratase (EC 4.2.1.49). Genes: HMPREF9140_01619 (H1Q3Y1)
  4-imidazolone-5-propanoate = trans-urocanate + H2O [RHEA:13101]
Step 3 of 3: imidazolonepropionase (EC 3.5.2.7). Genes: hutI (HMPREF9140_01617, H1Q3X9)
  4-imidazolone-5-propanoate + H2O = N-formimidoyl-L-glutamate [RHEA:23660]

Not placed at a step:
Other members. Genes: HMPREF9140_01620 (H1Q3Y2)
